Siroheme biosynthesis in Desulfovibrio psychrotolerans

Class: Porphyrin-containing compound metabolism. Proteins placed by automatic annotation (unreviewed entries).

Sub-pathway: sirohydrochlorin from precorrin-2
Step 1 of 1: precorrin-2 dehydrogenase (EC 1.3.1.76). Genes: DSM19430T_02320 (A0A7J0BPK2)
  precorrin-2 + NAD(+) = sirohydrochlorin + NADH + 2 H(+) [RHEA:15613]

Not placed at a step:
Other members. Genes: DSM19430T_06740 (A0A7J0BQP0)
